A KEGG organism pathway
Organism: Rhodocaloribacter litoris (Prokaryotes > Bacteria > Rhodothermota > Rhodocaloribacter)
Genes are placed on KEGG's reference pathway by orthology. The organism may not use every step.
Only part of this genome's gene assignments is listed here.

[Reactions]
- alpha-D-Ribose 1,2-cyclic phosphate 5-phosphate => D-Ribose 1,5-bisphosphate. alpha-D-Ribose 1,2-cyclic phosphate 5-phosphate + H2O <=> D-Ribose 1,5-bisphosphate (R10205, EC 3.1.4.55). Catalysed by phosphoribosyl 1,2-cyclic phosphate phosphodiesterase: GQ464_006720.

Name of this pathway: Phosphonate and phosphinate metabolism - Rhodocaloribacter litoris
KEGG pathway rlo00440
Class: Metabolism > Metabolism of other amino acids
